Protoporphyrin-IX biosynthesis in Streptomyces alkaliphilus

Class: Porphyrin-containing compound metabolism. Proteins placed by automatic annotation (unreviewed entries).

Sub-pathway: 5-aminolevulinate from L-glutamyl-tRNA(Glu)
Step 2 of 2: glutamate-1-semialdehyde 2,1-aminomutase (EC 5.4.3.8). Genes: hemL (FNQ90_19955, A0A7W3TGE0)
  (S)-4-amino-5-oxopentanoate = 5-aminolevulinate [RHEA:14265]

Sub-pathway: coproporphyrinogen-III from 5-aminolevulinate
Step 1 of 4: porphobilinogen synthase (EC 4.2.1.24). Genes: hemB (FNQ90_07910, A0A7W3TBY6)
  2 5-aminolevulinate = porphobilinogen + 2 H2O + H(+) [RHEA:24064]
Step 4 of 4: uroporphyrinogen decarboxylase (EC 4.1.1.37). Genes: hemE (FNQ90_17300, A0A7W3Y2I8)
  uroporphyrinogen III + 4 H(+) = coproporphyrinogen III + 4 CO2 [RHEA:19865]
